Organism: Syntrophomonas wolfei subsp. wolfei str. Goettingen G311. Proteins placed by automatic annotation (unreviewed entries).

Sub-pathway: XMP from IMP
Step 1 of 1: IMP dehydrogenase (EC 1.1.1.205). Genes: guaB (Swol_0916, Q0AYH2)
  IMP + NAD(+) + H2O = XMP + NADH + H(+) [RHEA:11708]

Pathway: XMP biosynthesis via de novo pathway (purine metabolism) in Syntrophomonas wolfei subsp. wolfei str. Goettingen G311.
